# Lipopolysaccharide biosynthesis - Collimonas pratensis
KEGG pathway cpra00540
Organism: Collimonas pratensis (Prokaryotes > Bacteria > Betaproteobacteria > Collimonas)
Genes are placed on KEGG's reference pathway by orthology. The organism may not use every step.
Class: Metabolism > Glycan biosynthesis and metabolism

KDO2-lipid A biosynthesis, Raetz pathway, LpxL-LpxM type (module M00060, partly present)
(1) UDP-N-acetyl-alpha-D-glucosamine => UDP-3-O-(3-hydroxytetradecanoyl)-N-acetylglucosamine. (3R)-3-Hydroxytetradecanoyl-[acyl-carrier protein] + UDP-N-acetyl-alpha-D-glucosamine <=> Acyl-carrier protein + UDP-3-O-(3-hydroxytetradecanoyl)-N-acetylglucosamine (R04567, EC 2.3.1.129). Catalysed by UDP-N-acetylglucosamine acyltransferase: lpxA (CPter91_3682).
(2) UDP-3-O-(3-hydroxytetradecanoyl)-N-acetylglucosamine => UDP-3-O-(3-hydroxytetradecanoyl)-D-glucosamine. UDP-3-O-(3-hydroxytetradecanoyl)-N-acetylglucosamine + H2O <=> UDP-3-O-(3-hydroxytetradecanoyl)-D-glucosamine + Acetate (R04587, EC 3.5.1.108). Catalysed by UDP-3-O-[3-hydroxymyristoyl] N-acetylglucosamine deacetylase: lpxC (CPter91_4907).
(3) UDP-3-O-(3-hydroxytetradecanoyl)-D-glucosamine => UDP-2,3-bis(3-hydroxytetradecanoyl)glucosamine. UDP-3-O-(3-hydroxytetradecanoyl)-D-glucosamine + (3R)-3-Hydroxytetradecanoyl-[acyl-carrier protein] <=> UDP-2,3-bis(3-hydroxytetradecanoyl)glucosamine + Acyl-carrier protein (R04550, EC 2.3.1.191). Catalysed by UDP-3-O-[3-hydroxymyristoyl] glucosamine N-acyltransferase: lpxD (CPter91_3684).
(4) UDP-2,3-bis(3-hydroxytetradecanoyl)glucosamine => Lipid X. UDP-2,3-bis(3-hydroxytetradecanoyl)glucosamine + H2O <=> UMP + Lipid X (R04549, EC 3.6.1.54). Catalysed by UDP-2,3-diacylglucosamine hydrolase: lpxH (CPter91_3053).
(5) UDP-2,3-bis(3-hydroxytetradecanoyl)glucosamine + Lipid X => Lipid A disaccharide. UDP-2,3-bis(3-hydroxytetradecanoyl)glucosamine + Lipid X <=> UDP + Lipid A disaccharide (R04606, EC 2.4.1.182). Catalysed by lipid-A-disaccharide synthase: lpxB (CPter91_3681).
(6) Lipid A disaccharide => 2,3,2'3'-Tetrakis(3-hydroxytetradecanoyl)-D-glucosaminyl-1,6-beta-D-glucosamine 1,4'-bisphosphate. ATP + Lipid A disaccharide <=> ADP + 2,3,2'3'-Tetrakis(3-hydroxytetradecanoyl)-D-glucosaminyl-1,6-beta-D-glucosamine 1,4'-bisphosphate (R04657, EC 2.7.1.130). Catalysed by tetraacyldisaccharide 4'-kinase: lpxK (CPter91_3857).
(7) 2,3,2'3'-Tetrakis(3-hydroxytetradecanoyl)-D-glucosaminyl-1,6-beta-D-glucosamine 1,4'-bisphosphate => 3-Deoxy-D-manno-octulosonyl-lipid IV(A). 2,3,2'3'-Tetrakis(3-hydroxytetradecanoyl)-D-glucosaminyl-1,6-beta-D-glucosamine 1,4'-bisphosphate + CMP-3-deoxy-D-manno-octulosonate <=> 3-Deoxy-D-manno-octulosonyl-lipid IV(A) + CMP (R04658, EC 2.4.99.12). Catalysed by 3-deoxy-D-manno-octulosonic-acid transferase: CPter91_0963.
(8) 3-Deoxy-D-manno-octulosonyl-lipid IV(A) => KDO2-lipid IVA. 3-Deoxy-D-manno-octulosonyl-lipid IV(A) + CMP-3-deoxy-D-manno-octulosonate <=> KDO2-lipid IVA + CMP (R05074, EC 2.4.99.13). Catalysed by 3-deoxy-D-manno-octulosonic-acid transferase: CPter91_0963.
(9) KDO2-lipid IVA => Lauroyl-KDO2-lipid IV(A). Dodecanoyl-[acyl-carrier protein] + KDO2-lipid IVA <=> Lauroyl-KDO2-lipid IV(A) + Acyl-carrier protein (R05146, EC 2.3.1.241). Catalysed by Kdo2-lipid IVA lauroyltransferase/acyltransferase: CPter91_5017, CPter91_5018.
(10) Lauroyl-KDO2-lipid IV(A) => KDO2-lipid A. Reaction R05075. No gene is listed for this step.

Further reactions
  Lipid IVB => Deacyl-lipid IVB. Lipid IVB + H2O <=> Deacyl-lipid IVB + (R)-3-Hydroxymyristic acid (R12198, EC 3.1.1.-). Catalysed by lipid A 3-O-deacylase: CPter91_4982.
  2,3,2'3'-Tetrakis(3-hydroxytetradecanoyl)-D-glucosaminyl-1,6-beta-D-glucosamine 1,4'-bisphosphate => Deacyl-lipid IVA. 2,3,2'3'-Tetrakis(3-hydroxytetradecanoyl)-D-glucosaminyl-1,6-beta-D-glucosamine 1,4'-bisphosphate + H2O <=> Deacyl-lipid IVA + (R)-3-Hydroxymyristic acid (R12199, EC 3.1.1.-). Catalysed by lipid A 3-O-deacylase: CPter91_4982.
  KDO2-lipid A => (S)-2-Hydroxymyristate-modified lipid A. KDO2-lipid A + 2-Oxoglutarate + Oxygen <=> (S)-2-Hydroxymyristate-modified lipid A + Succinate + CO2 (R12210, EC 1.14.11.-). Catalysed by beta-hydroxylase: CPter91_1269.
  Octadecanoyl-[acyl-carrier protein] + H. pylori KDO2-lipid IVA <=> Stearoyl-KDO2-lipid IVA + Acyl-carrier protein (R12193, EC 2.3.1.-). Catalysed by Kdo2-lipid IVA lauroyltransferase/acyltransferase: CPter91_5017, CPter91_5018.
  3-Deoxy-D-manno-octulosonyl-lipid IV(A) + CMP-3-deoxy-D-manno-octulosonate <=> Di[3-deoxy-D-manno-octulosonyl]-lipid IV(A) + CMP (R06285, EC 2.4.99.13). Catalysed by 3-deoxy-D-manno-octulosonic-acid transferase: CPter91_0963.

Other genes on the map
  rfaC (CPter91_0954): lipopolysaccharide heptosyltransferase I [K02841; EC 2.4.99.23]
  CPter91_3283: sulfatase family protein [K19353; EC 2.7.8.-]
